One subsystem of AGORA2 Cupriavidus metallidurans CH34, a genome-scale metabolic model of Cupriavidus metallidurans CH34, version 2.01: 16 reactions and 10 genes.

- 6-Amino-6-deoxyfutalosine + Water => Futalosinate + Ammonium in the cytosol. Aminodeoxyfutalosine deaminase, encoded by 266264.4.1295.peg.
- Futalosinate + Water => Dehypoxanthine futalosinate + Hypoxanthine in the cytosol. Futalosine hydrolase, encoded by 266264.4.1295.peg.
- 6-Amino-6-deoxyfutalosine + Water => Adenine + Dehypoxanthine futalosinate + proton in the cytosol. Aminodeoxyfutalosine nucleosidase, encoded by 266264.4.1295.peg.
- 2-Demethylmenaquinol 8 + S-Adenosyl-L-methionine => S-Adenosyl-L-homocysteine + proton + Menaquinol 8 in the cytosol. S-adenosylmethione:2-demthylmenaquinole methyltransferase (menaquinone 8) (EC 2.1.1.163), no gene assigned.
- 2-Demethylmenaquinone 8 + S-Adenosyl-L-methionine <=> S-Adenosyl-L-homocysteine + proton + Menaquinone 8 in the cytosol. S-adenosylmethione:2-demthylmenaquinone methyltransferase (menaquinone 8), encoded by 266264.4.776.peg or 266264.4.4619.peg or 266264.4.5650.peg.
- S-Adenosyl-L-methionine + 2-Octaprenyl-3-methyl-5-hydroxy-6-methoxy-1,4-benzoquinone <=> S-Adenosyl-L-homocysteine + Ubiquinone-8 in the cytosol. 3-demethylubiquinone-9 3-o-methyltransferase (EC 2.1.1.64), encoded by 266264.4.1116_11.peg or 266264.4.1116_11.peg or 266264.4.5618_11.peg or 266264.4.5618_11.peg.
- chorismate => 4-hydroxybenzoate + Pyruvate in the cytosol. Chorismate pyruvate lyase (EC 4.1.3.40), encoded by 266264.4.3449_1.peg.
- 4-hydroxybenzoate + all-trans-Octaprenyl diphosphate => 3-Octaprenyl-4-hydroxybenzoate + Diphosphate in the cytosol. Hydroxybenzoate octaprenyltransferase (EC 2.5.1.39), encoded by 266264.4.3331_4.peg.
- 3-Octaprenyl-4-hydroxybenzoate + proton => 2-Octaprenylphenol + Carbon dioxide in the cytosol. Octaprenyl-hydroxybenzoate decarboxylase (EC 4.1.1.-), encoded by 266264.4.3090_6.peg.
- 2-Octaprenylphenol + 2 ATP + 3 Water + Nicotinamide adenine dinucleotide => 2-Octaprenyl-6-hydroxyphenol + 2 ADP + 3 proton + Nicotinamide adenine dinucleotide - reduced + 2 hydrogenphosphate in the cytosol. 2-Octaprenylphenol hydroxylase (anaerobic), no gene assigned.
- 2-Octaprenyl-6-hydroxyphenol + S-Adenosyl-L-methionine => 2-Octaprenyl-6-methoxyphenol + S-Adenosyl-L-homocysteine + proton in the cytosol. 2-octaprenyl-6-hydroxyphenol methylase (EC 2.1.1.222, 2.1.1.64), encoded by 266264.4.1116_11.peg or 266264.4.1116_11.peg or 266264.4.5618_11.peg or 266264.4.5618_11.peg.
- 2-Octaprenyl-6-methoxyphenol + O2 => 2-Octaprenyl-6-methoxy-1,4-benzoquinone + Water in the cytosol. 2-octaprenyl-6-methoxyphenol hydroxylase (EC 1.14.13.-), encoded by 266264.4.835.peg.
- 2-Octaprenyl-6-methoxyphenol + 2 ATP + 3 Water + Nicotinamide adenine dinucleotide => 2-Octaprenyl-6-methoxy-1,4-benzoquinol + 2 ADP + 3 proton + Nicotinamide adenine dinucleotide - reduced + 2 hydrogenphosphate in the cytosol. 2-octaprenyl-6-methoxyphenol hydroxylase (anaerobic) (EC 1.14.13.-), no gene assigned.
- 2-Octaprenyl-6-methoxy-1,4-benzoquinol + S-Adenosyl-L-methionine => 2-Octaprenyl-3-methyl-6-methoxy- 1,4-benzoquinol + S-Adenosyl-L-homocysteine + proton in the cytosol. 2-Octaprenyl-6-methoxy-benzoquinol methylase (EC 2.1.1.201), no gene assigned.
- 2-Octaprenyl-3-methyl-6-methoxy- 1,4-benzoquinol + 2 ATP + 3 Water + Nicotinamide adenine dinucleotide => 2-Octaprenyl-3-methyl-5-hydroxy-6-methoxy-1,4-benzoquinol + 2 ADP + 3 proton + Nicotinamide adenine dinucleotide - reduced + 2 hydrogenphosphate in the cytosol. 2-Octaprenyl-3-methyl-6-methoxy-1,4-benzoquinol hydroxylase (anaerobic) (EC 1.14.13.-), no gene assigned.
- 2-Octaprenyl-3-methyl-5-hydroxy-6-methoxy-1,4-benzoquinol + S-Adenosyl-L-methionine => S-Adenosyl-L-homocysteine + proton + Ubiquinol-8 in the cytosol. 3-Dimethylubiquinonol 3-methyltransferase (EC 2.1.1.64), no gene assigned.

Genes: 266264.4.835.peg, 266264.4.1295.peg, 266264.4.776.peg, 266264.4.4619.peg, 266264.4.5650.peg, 266264.4.3449_1.peg, 266264.4.1116_11.peg, 266264.4.5618_11.peg, 266264.4.3331_4.peg, 266264.4.3090_6.peg

Subsystem: Ubiquinone and other terpenoid-quinone biosynthesis